Glycolysis / Gluconeogenesis in unclassified Oribacterium (metagenomic species pangenome msp_0995)
Subsystem of Gut microbiome atlas model msp_0995, a genome-scale metabolic model of unclassified Oribacterium (metagenomic species pangenome msp_0995). It holds 19 reactions.
The model file names no subsystems; reactions are grouped by the subsystem or pathway that their identifiers have in BiGG, VMH, KEGG or MetaCyc, so a group may be only a fragment of its pathway.

1. ATP:oxaloacetate carboxy-lyase (transphosphorylating), EC 4.1.1.49
   ATP + Oxaloacetate + H+ => ADP + CO2 + Phosphoenolpyruvate  (cytosol)

2. ATP:pyruvate O2-phosphotransferase, EC 2.7.1.40
   ADP + Phosphoenolpyruvate => ATP + Pyruvate  (cytosol)

3. pyruvate:thiamin diphosphate acetaldehydetransferase, EC 1.2.4.1, 2.2.1.6, 4.1.1.1
   Pyruvate + TPP + H+ => CO2 + 2-Hydroxyethyl-ThPP  (cytosol)

4. pyruvate:ferredoxin 2-oxidoreductase (CoA-acetylating), EC 1.2.7.1
   CoA + Pyruvate + 2 Oxidizedferredoxin => CO2 + Acetyl-CoA + 2 H+ + 2 Reducedferredoxin  (cytosol)

5. Ethanol:NADP+ oxidoreductase, EC 1.1.1.2, 1.1.1.71
   NADP + Ethanol <=> NADPH + H+ + Acetaldehyde  (cytosol)

6. Acetaldehyde:NAD+ oxidoreductase, EC 1.2.1.3, 1.2.1.5
   H2O + NAD + Acetaldehyde => NADH + Acetate + 2 H+  (cytosol)

7. Ethanol:NAD+ oxidoreductase, EC 1.1.1.1, 1.1.1.71
   NAD + Ethanol <=> NADH + H+ + Acetaldehyde  (cytosol)

8. alpha-D-Glucose 1-phosphate 1,6-phosphomutase, EC 5.4.2.2, 5.4.2.5
   Glucose-1-phosphate <=> D-glucose-6-phosphate  (cytosol)

9. alpha-D-Glucose 6-phosphate ketol-isomerase, EC 5.1.3.15, 5.3.1.9
   D-glucose-6-phosphate <=> beta-D-Glucose 6-phosphate  (cytosol)

10. beta-D-Glucose 6-phosphate ketol-isomerase, EC 5.3.1.9
   beta-D-Glucose 6-phosphate <=> D-fructose-6-phosphate  (cytosol)

11. D-Glyceraldehyde-3-phosphate ketol-isomerase, EC 5.3.1.1
   Glyceraldehyde3-phosphate <=> Glycerone-phosphate  (cytosol)

12. D-Glyceraldehyde-3-phosphate:NAD+ oxidoreductase(phosphorylating), EC 1.2.1.12, 1.2.1.13, 1.2.1.59
   NAD + Phosphate + Glyceraldehyde3-phosphate <=> NADH + 1,3-Bisphospho-D-glycerate  (cytosol)

13. ATP:3-phospho-D-glycerate 1-phosphotransferase, EC 2.7.2.3
   ADP + 1,3-Bisphospho-D-glycerate => ATP + H+ + 3-Phosphoglycerate  (cytosol)

14. 2-Phospho-D-glycerate 2,3-phosphomutase, EC 5.4.2.1, 5.4.2.4
   2-Phospho-D-glycerate <=> 3-Phosphoglycerate  (cytosol)

15. alpha-D-Glucose 1-epimerase, EC 5.1.3.3
   D-Glucose <=> beta-D-Glucose  (cytosol)

16. ATP:D-glucose 6-phosphotransferase, EC 2.7.1.1, 2.7.1.2
   ATP + beta-D-Glucose => ADP + beta-D-Glucose 6-phosphate  (cytosol)

17. Protein-N(pai)-phosphohistidine:sugar N(pai)-phosphotransferase, EC 2.7.1.69
   D-Glucose + H+ + Protein N-pros-phosphohistidine => D-glucose-6-phosphate + Protein histidine  (cytosol)

18. Protein-N(pai)-phosphohistidine:sugar N(pai)-phosphotransferase, EC 2.7.1.69
   H+ + Salicin + Protein N-pros-phosphohistidine => Salicin-6P + Protein histidine  (cytosol)

19. Protein-N(pai)-phosphohistidine:sugar N(pai)-phosphotransferase, EC 2.7.1.69
   H+ + Ursin + Protein N-pros-phosphohistidine => Arbutin-6P + Protein histidine  (cytosol)